Fructose and mannose metabolism in unclassified Muribaculaceae (metagenomic species pangenome msp_1560)
Subsystem of Gut microbiome atlas model msp_1560, a genome-scale metabolic model of unclassified Muribaculaceae (metagenomic species pangenome msp_1560). It holds 12 reactions.
The model file names no subsystems; reactions are grouped by the subsystem or pathway that their identifiers have in BiGG, VMH, KEGG or MetaCyc, so a group may be only a fragment of its pathway.

1. D-Mannitol:NAD+ 2-oxidoreductase, EC 1.1.1.11, 1.1.1.67
   NAD + D-Mannitol <-> NADH + H+ + D-Fructose  (cytosol)

2. D-Glucitol:NAD+ 2-oxidoreductase, EC 1.1.1.14, 1.1.1.15
   NAD + Sorbitol <-> NADH + H+ + D-Fructose  (cytosol)

3. L-Rhamnose ketol-isomerase, EC 5.3.1.14
   L-Rhamnose <-> L-Rhamnulose  (cytosol)

4. ATP:L-rhamnulose 1-phosphotransferase, EC 2.7.1.5
   ATP + L-Rhamnulose <-> ADP + L-Rhamnulose 1-phosphate  (cytosol)

5. L-Rhamnulose-1-phosphate lactaldehyde-lyase, EC 4.1.2.19
   L-Rhamnulose 1-phosphate <-> Glycerone-phosphate + L-Lactaldehyde  (cytosol)

6. D-Fructose 1-phosphate D-glyceraldehyde-3-phosphate-lyase, EC 4.1.2.13
   D-fructose-1-phosphate -> Glycerone-phosphate + D-Glyceraldehyde  (cytosol)

7. L-Fucose ketol-isomerase, EC 5.3.1.25
   L-Fucose <-> L-Fuculose  (cytosol)

8. Protein-N(pai)-phosphohistidine:sugar N(pai)-phosphotransferase, EC 2.7.1.69
   H+ + D-Mannose + Protein N-pros-phosphohistidine -> D-mannose-6-phosphate + Protein histidine  (cytosol)

9. D-Mannose 6-phosphate 1,6-phosphomutase, EC 5.4.2.8
   D-mannose-6-phosphate <-> D-Mannose1-phosphate  (cytosol)

10. GTP:alpha-D-mannose-1-phosphate guanylyltransferase, EC 2.7.7.13
   GTP + D-Mannose1-phosphate <-> PPi + GDP-mannose  (cytosol)

11. GDPmannose 4,6-hydro-lyase, EC 4.2.1.47
   GDP-mannose -> H2O + GDP-4-dehydro-D-rhamnose  (cytosol)

12. GDP-L-fucose:NADP+ 4-oxidoreductase (3,5-epimerizing), EC 1.1.1.271
   NADPH + H+ + GDP-4-dehydro-D-rhamnose -> NADP + GDP-L-fucose  (cytosol)